One subsystem of Saccharomyces_eubayanus (Yeast-Species-GEMs, models), a genome-scale metabolic model of Saccharomyces eubayanus: 191 reactions and 17 genes (part 2 of 2).

reaction | equation | compartment | EC | gene rule | PMID
PI 4-P phosphatase (1-16:1, 2-16:1), ER membrane | H2O + 1-phosphatidyl-1D-myo-inositol 4-phosphate (1-16:1, 2-16:1) → phosphate + 1-phosphatidyl-1D-myo-inositol (1-16:1, 2-16:1) | endoplasmic reticulum membrane | 3.1.3.- | A0A0L8RFC1_SACEU | -
PI 4-P phosphatase (1-18:0, 2-16:1), ER membrane | H2O + 1-phosphatidyl-1D-myo-inositol 4-phosphate (1-18:0, 2-16:1) → phosphate + 1-phosphatidyl-1D-myo-inositol (1-18:0, 2-16:1) | endoplasmic reticulum membrane | 3.1.3.- | A0A0L8RFC1_SACEU | -
PI 4-P phosphatase (1-18:1, 2-16:1), ER membrane | H2O + 1-phosphatidyl-1D-myo-inositol 4-phosphate (1-18:1, 2-16:1) → phosphate + 1-phosphatidyl-1D-myo-inositol (1-18:1, 2-16:1) | endoplasmic reticulum membrane | 3.1.3.- | A0A0L8RFC1_SACEU | -
PI 4-P phosphatase (1-16:0, 2-18:1), ER membrane | H2O + 1-phosphatidyl-1D-myo-inositol 4-phosphate (1-16:0, 2-18:1) → phosphate + 1-phosphatidyl-1D-myo-inositol (1-16:0, 2-18:1) | endoplasmic reticulum membrane | 3.1.3.- | A0A0L8RFC1_SACEU | -
PI 4-P phosphatase (1-16:1, 2-18:1), ER membrane | H2O + 1-phosphatidyl-1D-myo-inositol 4-phosphate (1-16:1, 2-18:1) → phosphate + 1-phosphatidyl-1D-myo-inositol (1-16:1, 2-18:1) | endoplasmic reticulum membrane | 3.1.3.- | A0A0L8RFC1_SACEU | -
PI 4-P phosphatase (1-18:0, 2-18:1), ER membrane | H2O + 1-phosphatidyl-1D-myo-inositol 4-phosphate (1-18:0, 2-18:1) → phosphate + 1-phosphatidyl-1D-myo-inositol (1-18:0, 2-18:1) | endoplasmic reticulum membrane | 3.1.3.- | A0A0L8RFC1_SACEU | -
PI 4-P phosphatase (1-18:1, 2-18:1), ER membrane | H2O + 1-phosphatidyl-1D-myo-inositol 4-phosphate (1-18:1, 2-18:1) → phosphate + 1-phosphatidyl-1D-myo-inositol (1-18:1, 2-18:1) | endoplasmic reticulum membrane | 3.1.3.- | A0A0L8RFC1_SACEU | -
PI 3,5-P2 phosphatase (1-16:0, 2-16:1), cell envelope | H2O + 1-phosphatidyl-1D-myo-inositol 3,5-bisphosphate (1-16:0, 2-16:1) → 1-phosphatidyl-1D-myo-inositol 3-phosphate (1-16:0, 2-16:1) + phosphate | cell envelope | 3.1.3.-, 3.1.3.36 | A0A0L8RC91_SACEU or A0A0L8RB12_SACEU or A0A0L8RHQ8_SACEU | -
PI 3-P phosphatase (1-16:0, 2-16:1), cell envelope | H2O + 1-phosphatidyl-1D-myo-inositol 3-phosphate (1-16:0, 2-16:1) → 1-phosphatidyl-1D-myo-inositol (1-16:0, 2-16:1) + phosphate | cell envelope | 3.1.3.-, 3.1.3.36 | A0A0L8RC91_SACEU or A0A0L8RB12_SACEU or A0A0L8RHQ8_SACEU | -
phosphatidylinositol 4-kinase (1-16:0, 2-16:1), cell envelope | ATP + 1-phosphatidyl-1D-myo-inositol (1-16:0, 2-16:1) → H+ + ADP + 1-phosphatidyl-1D-myo-inositol 4-phosphate (1-16:0, 2-16:1) | cell envelope | 2.7.1.67 | A0A0L8RFI0_SACEU | -
PI 4-P 5-kinase (1-16:0, 2-16:1), cell envelope | ATP + 1-phosphatidyl-1D-myo-inositol 4-phosphate (1-16:0, 2-16:1) → H+ + ADP + 1-phosphatidyl-1D-myo-inositol 4,5-bisphosphate (1-16:0, 2-16:1) | cell envelope | 2.7.1.68 | A0A0L8RPF0_SACEU | -
PI 4,5-P2 phosphatase (1-16:0, 2-16:1), cell envelope | 1-phosphatidyl-1D-myo-inositol 4,5-bisphosphate (1-16:0, 2-16:1) + H2O → 1-phosphatidyl-1D-myo-inositol 4-phosphate (1-16:0, 2-16:1) + phosphate | cell envelope | 3.1.3.-, 3.1.3.36 | A0A0L8RC91_SACEU or A0A0L8RB12_SACEU or A0A0L8RHQ8_SACEU | -
PI 4-P phosphatase (1-16:0, 2-16:1), cell envelope | 1-phosphatidyl-1D-myo-inositol 4-phosphate (1-16:0, 2-16:1) + H2O → 1-phosphatidyl-1D-myo-inositol (1-16:0, 2-16:1) + phosphate | cell envelope | 3.1.3.-, 3.1.3.36 | A0A0L8RC91_SACEU or A0A0L8RB12_SACEU or A0A0L8RHQ8_SACEU | -
PI 3,5-P2 phosphatase (1-16:1, 2-16:1), cell envelope | H2O + 1-phosphatidyl-1D-myo-inositol 3,5-bisphosphate (1-16:1, 2-16:1) → phosphate + 1-phosphatidyl-1D-myo-inositol 3-phosphate (1-16:1, 2-16:1) | cell envelope | 3.1.3.-, 3.1.3.36 | A0A0L8RC91_SACEU or A0A0L8RB12_SACEU or A0A0L8RHQ8_SACEU | -
PI 3-P phosphatase (1-16:1, 2-16:1), cell envelope | H2O + 1-phosphatidyl-1D-myo-inositol 3-phosphate (1-16:1, 2-16:1) → 1-phosphatidyl-1D-myo-inositol (1-16:1, 2-16:1) + phosphate | cell envelope | 3.1.3.-, 3.1.3.36 | A0A0L8RC91_SACEU or A0A0L8RB12_SACEU or A0A0L8RHQ8_SACEU | -
phosphatidylinositol 4-kinase (1-16:1, 2-16:1), cell envelope | ATP + 1-phosphatidyl-1D-myo-inositol (1-16:1, 2-16:1) → H+ + ADP + 1-phosphatidyl-1D-myo-inositol 4-phosphate (1-16:1, 2-16:1) | cell envelope | 2.7.1.67 | A0A0L8RFI0_SACEU | -
PI 4-P 5-kinase (1-16:1, 2-16:1), cell envelope | ATP + 1-phosphatidyl-1D-myo-inositol 4-phosphate (1-16:1, 2-16:1) → H+ + ADP + 1-phosphatidyl-1D-myo-inositol 4,5-bisphosphate (1-16:1, 2-16:1) | cell envelope | 2.7.1.68 | A0A0L8RPF0_SACEU | -
PI 4,5-P2 phosphatase (1-16:1, 2-16:1), cell envelope | 1-phosphatidyl-1D-myo-inositol 4,5-bisphosphate (1-16:1, 2-16:1) + H2O → 1-phosphatidyl-1D-myo-inositol 4-phosphate (1-16:1, 2-16:1) + phosphate | cell envelope | 3.1.3.-, 3.1.3.36 | A0A0L8RC91_SACEU or A0A0L8RB12_SACEU or A0A0L8RHQ8_SACEU | -
PI 4-P phosphatase (1-16:1, 2-16:1), cell envelope | 1-phosphatidyl-1D-myo-inositol 4-phosphate (1-16:1, 2-16:1) + H2O → 1-phosphatidyl-1D-myo-inositol (1-16:1, 2-16:1) + phosphate | cell envelope | 3.1.3.-, 3.1.3.36 | A0A0L8RC91_SACEU or A0A0L8RB12_SACEU or A0A0L8RHQ8_SACEU | -
PI 3,5-P2 phosphatase (1-18:0, 2-16:1), cell envelope | H2O + 1-phosphatidyl-1D-myo-inositol 3,5-bisphosphate (1-18:0, 2-16:1) → phosphate + 1-phosphatidyl-1D-myo-inositol 3-phosphate (1-18:0, 2-16:1) | cell envelope | 3.1.3.-, 3.1.3.36 | A0A0L8RC91_SACEU or A0A0L8RB12_SACEU or A0A0L8RHQ8_SACEU | -
PI 3-P phosphatase (1-18:0, 2-16:1), cell envelope | H2O + 1-phosphatidyl-1D-myo-inositol 3-phosphate (1-18:0, 2-16:1) → 1-phosphatidyl-1D-myo-inositol (1-18:0, 2-16:1) + phosphate | cell envelope | 3.1.3.-, 3.1.3.36 | A0A0L8RC91_SACEU or A0A0L8RB12_SACEU or A0A0L8RHQ8_SACEU | -
phosphatidylinositol 4-kinase (1-18:0, 2-16:1), cell envelope | ATP + 1-phosphatidyl-1D-myo-inositol (1-18:0, 2-16:1) → H+ + ADP + 1-phosphatidyl-1D-myo-inositol 4-phosphate (1-18:0, 2-16:1) | cell envelope | 2.7.1.67 | A0A0L8RFI0_SACEU | -
PI 4-P 5-kinase (1-18:0, 2-16:1), cell envelope | ATP + 1-phosphatidyl-1D-myo-inositol 4-phosphate (1-18:0, 2-16:1) → H+ + ADP + 1-phosphatidyl-1D-myo-inositol 4,5-bisphosphate (1-18:0, 2-16:1) | cell envelope | 2.7.1.68 | A0A0L8RPF0_SACEU | -
PI 4,5-P2 phosphatase (1-18:0, 2-16:1), cell envelope | 1-phosphatidyl-1D-myo-inositol 4,5-bisphosphate (1-18:0, 2-16:1) + H2O → 1-phosphatidyl-1D-myo-inositol 4-phosphate (1-18:0, 2-16:1) + phosphate | cell envelope | 3.1.3.-, 3.1.3.36 | A0A0L8RC91_SACEU or A0A0L8RB12_SACEU or A0A0L8RHQ8_SACEU | -
PI 4-P phosphatase (1-18:0, 2-16:1), cell envelope | 1-phosphatidyl-1D-myo-inositol 4-phosphate (1-18:0, 2-16:1) + H2O → 1-phosphatidyl-1D-myo-inositol (1-18:0, 2-16:1) + phosphate | cell envelope | 3.1.3.-, 3.1.3.36 | A0A0L8RC91_SACEU or A0A0L8RB12_SACEU or A0A0L8RHQ8_SACEU | -
PI 3,5-P2 phosphatase (1-18:1, 2-16:1), cell envelope | H2O + 1-phosphatidyl-1D-myo-inositol 3,5-bisphosphate (1-18:1, 2-16:1) → phosphate + 1-phosphatidyl-1D-myo-inositol 3-phosphate (1-18:1, 2-16:1) | cell envelope | 3.1.3.-, 3.1.3.36 | A0A0L8RC91_SACEU or A0A0L8RB12_SACEU or A0A0L8RHQ8_SACEU | -
PI 3-P phosphatase (1-18:1, 2-16:1), cell envelope | H2O + 1-phosphatidyl-1D-myo-inositol 3-phosphate (1-18:1, 2-16:1) → 1-phosphatidyl-1D-myo-inositol (1-18:1, 2-16:1) + phosphate | cell envelope | 3.1.3.-, 3.1.3.36 | A0A0L8RC91_SACEU or A0A0L8RB12_SACEU or A0A0L8RHQ8_SACEU | -
phosphatidylinositol 4-kinase (1-18:1, 2-16:1), cell envelope | ATP + 1-phosphatidyl-1D-myo-inositol (1-18:1, 2-16:1) → H+ + ADP + 1-phosphatidyl-1D-myo-inositol 4-phosphate (1-18:1, 2-16:1) | cell envelope | 2.7.1.67 | A0A0L8RFI0_SACEU | -
PI 4-P 5-kinase (1-18:1, 2-16:1), cell envelope | ATP + 1-phosphatidyl-1D-myo-inositol 4-phosphate (1-18:1, 2-16:1) → H+ + ADP + 1-phosphatidyl-1D-myo-inositol 4,5-bisphosphate (1-18:1, 2-16:1) | cell envelope | 2.7.1.68 | A0A0L8RPF0_SACEU | -
PI 4,5-P2 phosphatase (1-18:1, 2-16:1), cell envelope | 1-phosphatidyl-1D-myo-inositol 4,5-bisphosphate (1-18:1, 2-16:1) + H2O → 1-phosphatidyl-1D-myo-inositol 4-phosphate (1-18:1, 2-16:1) + phosphate | cell envelope | 3.1.3.-, 3.1.3.36 | A0A0L8RC91_SACEU or A0A0L8RB12_SACEU or A0A0L8RHQ8_SACEU | -
PI 4-P phosphatase (1-18:1, 2-16:1), cell envelope | 1-phosphatidyl-1D-myo-inositol 4-phosphate (1-18:1, 2-16:1) + H2O → 1-phosphatidyl-1D-myo-inositol (1-18:1, 2-16:1) + phosphate | cell envelope | 3.1.3.-, 3.1.3.36 | A0A0L8RC91_SACEU or A0A0L8RB12_SACEU or A0A0L8RHQ8_SACEU | -
PI 3,5-P2 phosphatase (1-16:0, 2-18:1), cell envelope | H2O + 1-phosphatidyl-1D-myo-inositol 3,5-bisphosphate (1-16:0, 2-18:1) → phosphate + 1-phosphatidyl-1D-myo-inositol 3-phosphate (1-16:0, 2-18:1) | cell envelope | 3.1.3.-, 3.1.3.36 | A0A0L8RC91_SACEU or A0A0L8RB12_SACEU or A0A0L8RHQ8_SACEU | -
PI 3-P phosphatase (1-16:0, 2-18:1), cell envelope | H2O + 1-phosphatidyl-1D-myo-inositol 3-phosphate (1-16:0, 2-18:1) → 1-phosphatidyl-1D-myo-inositol (1-16:0, 2-18:1) + phosphate | cell envelope | 3.1.3.-, 3.1.3.36 | A0A0L8RC91_SACEU or A0A0L8RB12_SACEU or A0A0L8RHQ8_SACEU | -
phosphatidylinositol 4-kinase (1-16:0, 2-18:1), cell envelope | ATP + 1-phosphatidyl-1D-myo-inositol (1-16:0, 2-18:1) → H+ + ADP + 1-phosphatidyl-1D-myo-inositol 4-phosphate (1-16:0, 2-18:1) | cell envelope | 2.7.1.67 | A0A0L8RFI0_SACEU | -
PI 4-P 5-kinase (1-16:0, 2-18:1), cell envelope | ATP + 1-phosphatidyl-1D-myo-inositol 4-phosphate (1-16:0, 2-18:1) → H+ + ADP + 1-phosphatidyl-1D-myo-inositol 4,5-bisphosphate (1-16:0, 2-18:1) | cell envelope | 2.7.1.68 | A0A0L8RPF0_SACEU | -
PI 4,5-P2 phosphatase (1-16:0, 2-18:1), cell envelope | 1-phosphatidyl-1D-myo-inositol 4,5-bisphosphate (1-16:0, 2-18:1) + H2O → 1-phosphatidyl-1D-myo-inositol 4-phosphate (1-16:0, 2-18:1) + phosphate | cell envelope | 3.1.3.-, 3.1.3.36 | A0A0L8RC91_SACEU or A0A0L8RB12_SACEU or A0A0L8RHQ8_SACEU | -
PI 4-P phosphatase (1-16:0, 2-18:1), cell envelope | 1-phosphatidyl-1D-myo-inositol 4-phosphate (1-16:0, 2-18:1) + H2O → 1-phosphatidyl-1D-myo-inositol (1-16:0, 2-18:1) + phosphate | cell envelope | 3.1.3.-, 3.1.3.36 | A0A0L8RC91_SACEU or A0A0L8RB12_SACEU or A0A0L8RHQ8_SACEU | -
PI 3,5-P2 phosphatase (1-16:1, 2-18:1), cell envelope | H2O + 1-phosphatidyl-1D-myo-inositol 3,5-bisphosphate (1-16:1, 2-18:1) → phosphate + 1-phosphatidyl-1D-myo-inositol 3-phosphate (1-16:1, 2-18:1) | cell envelope | 3.1.3.-, 3.1.3.36 | A0A0L8RC91_SACEU or A0A0L8RB12_SACEU or A0A0L8RHQ8_SACEU | -
PI 3-P phosphatase (1-16:1, 2-18:1), cell envelope | H2O + 1-phosphatidyl-1D-myo-inositol 3-phosphate (1-16:1, 2-18:1) → 1-phosphatidyl-1D-myo-inositol (1-16:1, 2-18:1) + phosphate | cell envelope | 3.1.3.-, 3.1.3.36 | A0A0L8RC91_SACEU or A0A0L8RB12_SACEU or A0A0L8RHQ8_SACEU | -
phosphatidylinositol 4-kinase (1-16:1, 2-18:1), cell envelope | ATP + 1-phosphatidyl-1D-myo-inositol (1-16:1, 2-18:1) → H+ + ADP + 1-phosphatidyl-1D-myo-inositol 4-phosphate (1-16:1, 2-18:1) | cell envelope | 2.7.1.67 | A0A0L8RFI0_SACEU | -
PI 4-P 5-kinase (1-16:1, 2-18:1), cell envelope | ATP + 1-phosphatidyl-1D-myo-inositol 4-phosphate (1-16:1, 2-18:1) → H+ + ADP + 1-phosphatidyl-1D-myo-inositol 4,5-bisphosphate (1-16:1, 2-18:1) | cell envelope | 2.7.1.68 | A0A0L8RPF0_SACEU | -
PI 4,5-P2 phosphatase (1-16:1, 2-18:1), cell envelope | 1-phosphatidyl-1D-myo-inositol 4,5-bisphosphate (1-16:1, 2-18:1) + H2O → 1-phosphatidyl-1D-myo-inositol 4-phosphate (1-16:1, 2-18:1) + phosphate | cell envelope | 3.1.3.-, 3.1.3.36 | A0A0L8RC91_SACEU or A0A0L8RB12_SACEU or A0A0L8RHQ8_SACEU | -
PI 4-P phosphatase (1-16:1, 2-18:1), cell envelope | 1-phosphatidyl-1D-myo-inositol 4-phosphate (1-16:1, 2-18:1) + H2O → 1-phosphatidyl-1D-myo-inositol (1-16:1, 2-18:1) + phosphate | cell envelope | 3.1.3.-, 3.1.3.36 | A0A0L8RC91_SACEU or A0A0L8RB12_SACEU or A0A0L8RHQ8_SACEU | -
PI 3,5-P2 phosphatase (1-18:0, 2-18:1), cell envelope | H2O + 1-phosphatidyl-1D-myo-inositol 3,5-bisphosphate (1-18:0, 2-18:1) → phosphate + 1-phosphatidyl-1D-myo-inositol 3-phosphate (1-18:0, 2-18:1) | cell envelope | 3.1.3.-, 3.1.3.36 | A0A0L8RC91_SACEU or A0A0L8RB12_SACEU or A0A0L8RHQ8_SACEU | -
PI 3-P phosphatase (1-18:0, 2-18:1), cell envelope | H2O + 1-phosphatidyl-1D-myo-inositol 3-phosphate (1-18:0, 2-18:1) → 1-phosphatidyl-1D-myo-inositol (1-18:0, 2-18:1) + phosphate | cell envelope | 3.1.3.-, 3.1.3.36 | A0A0L8RC91_SACEU or A0A0L8RB12_SACEU or A0A0L8RHQ8_SACEU | -
phosphatidylinositol 4-kinase (1-18:0, 2-18:1), cell envelope | ATP + 1-phosphatidyl-1D-myo-inositol (1-18:0, 2-18:1) → H+ + ADP + 1-phosphatidyl-1D-myo-inositol 4-phosphate (1-18:0, 2-18:1) | cell envelope | 2.7.1.67 | A0A0L8RFI0_SACEU | -
PI 4-P 5-kinase (1-18:0, 2-18:1), cell envelope | ATP + 1-phosphatidyl-1D-myo-inositol 4-phosphate (1-18:0, 2-18:1) → H+ + ADP + 1-phosphatidyl-1D-myo-inositol 4,5-bisphosphate (1-18:0, 2-18:1) | cell envelope | 2.7.1.68 | A0A0L8RPF0_SACEU | -
PI 4,5-P2 phosphatase (1-18:0, 2-18:1), cell envelope | 1-phosphatidyl-1D-myo-inositol 4,5-bisphosphate (1-18:0, 2-18:1) + H2O → 1-phosphatidyl-1D-myo-inositol 4-phosphate (1-18:0, 2-18:1) + phosphate | cell envelope | 3.1.3.-, 3.1.3.36 | A0A0L8RC91_SACEU or A0A0L8RB12_SACEU or A0A0L8RHQ8_SACEU | -
PI 4-P phosphatase (1-18:0, 2-18:1), cell envelope | 1-phosphatidyl-1D-myo-inositol 4-phosphate (1-18:0, 2-18:1) + H2O → 1-phosphatidyl-1D-myo-inositol (1-18:0, 2-18:1) + phosphate | cell envelope | 3.1.3.-, 3.1.3.36 | A0A0L8RC91_SACEU or A0A0L8RB12_SACEU or A0A0L8RHQ8_SACEU | -
PI 3,5-P2 phosphatase (1-18:1, 2-18:1), cell envelope | H2O + 1-phosphatidyl-1D-myo-inositol 3,5-bisphosphate (1-18:1, 2-18:1) → phosphate + 1-phosphatidyl-1D-myo-inositol 3-phosphate (1-18:1, 2-18:1) | cell envelope | 3.1.3.-, 3.1.3.36 | A0A0L8RC91_SACEU or A0A0L8RB12_SACEU or A0A0L8RHQ8_SACEU | -
PI 3-P phosphatase (1-18:1, 2-18:1), cell envelope | H2O + 1-phosphatidyl-1D-myo-inositol 3-phosphate (1-18:1, 2-18:1) → 1-phosphatidyl-1D-myo-inositol (1-18:1, 2-18:1) + phosphate | cell envelope | 3.1.3.-, 3.1.3.36 | A0A0L8RC91_SACEU or A0A0L8RB12_SACEU or A0A0L8RHQ8_SACEU | -
phosphatidylinositol 4-kinase (1-18:1, 2-18:1), cell envelope | ATP + 1-phosphatidyl-1D-myo-inositol (1-18:1, 2-18:1) → H+ + ADP + 1-phosphatidyl-1D-myo-inositol 4-phosphate (1-18:1, 2-18:1) | cell envelope | 2.7.1.67 | A0A0L8RFI0_SACEU | -
PI 4-P 5-kinase (1-18:1, 2-18:1), cell envelope | ATP + 1-phosphatidyl-1D-myo-inositol 4-phosphate (1-18:1, 2-18:1) → H+ + ADP + 1-phosphatidyl-1D-myo-inositol 4,5-bisphosphate (1-18:1, 2-18:1) | cell envelope | 2.7.1.68 | A0A0L8RPF0_SACEU | -
PI 4,5-P2 phosphatase (1-18:1, 2-18:1), cell envelope | 1-phosphatidyl-1D-myo-inositol 4,5-bisphosphate (1-18:1, 2-18:1) + H2O → 1-phosphatidyl-1D-myo-inositol 4-phosphate (1-18:1, 2-18:1) + phosphate | cell envelope | 3.1.3.-, 3.1.3.36 | A0A0L8RC91_SACEU or A0A0L8RB12_SACEU or A0A0L8RHQ8_SACEU | -
PI 4-P phosphatase (1-18:1, 2-18:1), cell envelope | 1-phosphatidyl-1D-myo-inositol 4-phosphate (1-18:1, 2-18:1) + H2O → 1-phosphatidyl-1D-myo-inositol (1-18:1, 2-18:1) + phosphate | cell envelope | 3.1.3.-, 3.1.3.36 | A0A0L8RC91_SACEU or A0A0L8RB12_SACEU or A0A0L8RHQ8_SACEU | -
PI 3,5-P2 phosphatase (1-16:0, 2-16:1), cytoplasm | H2O + 1-phosphatidyl-1D-myo-inositol 3,5-bisphosphate (1-16:0, 2-16:1) → phosphate + 1-phosphatidyl-1D-myo-inositol 3-phosphate (1-16:0, 2-16:1) | cytoplasm | 3.1.3.-, 3.1.3.36 | A0A0L8RC91_SACEU or A0A0L8RB12_SACEU or A0A0L8RHQ8_SACEU | -
PI 3-P phosphatase (1-16:0, 2-16:1), cytoplasm | H2O + 1-phosphatidyl-1D-myo-inositol 3-phosphate (1-16:0, 2-16:1) → phosphate + 1-phosphatidyl-1D-myo-inositol (1-16:0, 2-16:1) | cytoplasm | 3.1.3.-, 3.1.3.36, 3.1.3.64 | A0A0L8RC91_SACEU or A0A0L8RHP9_SACEU or A0A0L8RB12_SACEU or A0A0L8RHQ8_SACEU | -
PI 3,5-P2 phosphatase (1-16:1, 2-16:1), cytoplasm | H2O + 1-phosphatidyl-1D-myo-inositol 3,5-bisphosphate (1-16:1, 2-16:1) → phosphate + 1-phosphatidyl-1D-myo-inositol 3-phosphate (1-16:1, 2-16:1) | cytoplasm | 3.1.3.-, 3.1.3.36 | A0A0L8RC91_SACEU or A0A0L8RB12_SACEU or A0A0L8RHQ8_SACEU | -
PI 3-P phosphatase (1-16:1, 2-16:1), cytoplasm | H2O + 1-phosphatidyl-1D-myo-inositol 3-phosphate (1-16:1, 2-16:1) → phosphate + 1-phosphatidyl-1D-myo-inositol (1-16:1, 2-16:1) | cytoplasm | 3.1.3.-, 3.1.3.36, 3.1.3.64 | A0A0L8RC91_SACEU or A0A0L8RHP9_SACEU or A0A0L8RB12_SACEU or A0A0L8RHQ8_SACEU | -
PI 3,5-P2 phosphatase (1-18:0, 2-16:1), cytoplasm | H2O + 1-phosphatidyl-1D-myo-inositol 3,5-bisphosphate (1-18:0, 2-16:1) → phosphate + 1-phosphatidyl-1D-myo-inositol 3-phosphate (1-18:0, 2-16:1) | cytoplasm | 3.1.3.-, 3.1.3.36 | A0A0L8RC91_SACEU or A0A0L8RB12_SACEU or A0A0L8RHQ8_SACEU | -
PI 3-P phosphatase (1-18:0, 2-16:1), cytoplasm | H2O + 1-phosphatidyl-1D-myo-inositol 3-phosphate (1-18:0, 2-16:1) → phosphate + 1-phosphatidyl-1D-myo-inositol (1-18:0, 2-16:1) | cytoplasm | 3.1.3.-, 3.1.3.36, 3.1.3.64 | A0A0L8RC91_SACEU or A0A0L8RHP9_SACEU or A0A0L8RB12_SACEU or A0A0L8RHQ8_SACEU | -
PI 3,5-P2 phosphatase (1-18:1, 2-16:1), cytoplasm | H2O + 1-phosphatidyl-1D-myo-inositol 3,5-bisphosphate (1-18:1, 2-16:1) → phosphate + 1-phosphatidyl-1D-myo-inositol 3-phosphate (1-18:1, 2-16:1) | cytoplasm | 3.1.3.-, 3.1.3.36 | A0A0L8RC91_SACEU or A0A0L8RB12_SACEU or A0A0L8RHQ8_SACEU | -
PI 3-P phosphatase (1-18:1, 2-16:1), cytoplasm | H2O + 1-phosphatidyl-1D-myo-inositol 3-phosphate (1-18:1, 2-16:1) → phosphate + 1-phosphatidyl-1D-myo-inositol (1-18:1, 2-16:1) | cytoplasm | 3.1.3.-, 3.1.3.36, 3.1.3.64 | A0A0L8RC91_SACEU or A0A0L8RHP9_SACEU or A0A0L8RB12_SACEU or A0A0L8RHQ8_SACEU | -
PI 3,5-P2 phosphatase (1-16:0, 2-18:1), cytoplasm | H2O + 1-phosphatidyl-1D-myo-inositol 3,5-bisphosphate (1-16:0, 2-18:1) → phosphate + 1-phosphatidyl-1D-myo-inositol 3-phosphate (1-16:0, 2-18:1) | cytoplasm | 3.1.3.-, 3.1.3.36 | A0A0L8RC91_SACEU or A0A0L8RB12_SACEU or A0A0L8RHQ8_SACEU | -
PI 3-P phosphatase (1-16:0, 2-18:1), cytoplasm | H2O + 1-phosphatidyl-1D-myo-inositol 3-phosphate (1-16:0, 2-18:1) → phosphate + 1-phosphatidyl-1D-myo-inositol (1-16:0, 2-18:1) | cytoplasm | 3.1.3.-, 3.1.3.36, 3.1.3.64 | A0A0L8RC91_SACEU or A0A0L8RHP9_SACEU or A0A0L8RB12_SACEU or A0A0L8RHQ8_SACEU | -
PI 3,5-P2 phosphatase (1-16:1, 2-18:1), cytoplasm | H2O + 1-phosphatidyl-1D-myo-inositol 3,5-bisphosphate (1-16:1, 2-18:1) → phosphate + 1-phosphatidyl-1D-myo-inositol 3-phosphate (1-16:1, 2-18:1) | cytoplasm | 3.1.3.-, 3.1.3.36 | A0A0L8RC91_SACEU or A0A0L8RB12_SACEU or A0A0L8RHQ8_SACEU | -
PI 3-P phosphatase (1-16:1, 2-18:1), cytoplasm | H2O + 1-phosphatidyl-1D-myo-inositol 3-phosphate (1-16:1, 2-18:1) → phosphate + 1-phosphatidyl-1D-myo-inositol (1-16:1, 2-18:1) | cytoplasm | 3.1.3.-, 3.1.3.36, 3.1.3.64 | A0A0L8RC91_SACEU or A0A0L8RHP9_SACEU or A0A0L8RB12_SACEU or A0A0L8RHQ8_SACEU | -
PI 3,5-P2 phosphatase (1-18:0, 2-18:1), cytoplasm | H2O + 1-phosphatidyl-1D-myo-inositol 3,5-bisphosphate (1-18:0, 2-18:1) → phosphate + 1-phosphatidyl-1D-myo-inositol 3-phosphate (1-18:0, 2-18:1) | cytoplasm | 3.1.3.-, 3.1.3.36 | A0A0L8RC91_SACEU or A0A0L8RB12_SACEU or A0A0L8RHQ8_SACEU | -
PI 3-P phosphatase (1-18:0, 2-18:1), cytoplasm | H2O + 1-phosphatidyl-1D-myo-inositol 3-phosphate (1-18:0, 2-18:1) → phosphate + 1-phosphatidyl-1D-myo-inositol (1-18:0, 2-18:1) | cytoplasm | 3.1.3.-, 3.1.3.36, 3.1.3.64 | A0A0L8RC91_SACEU or A0A0L8RHP9_SACEU or A0A0L8RB12_SACEU or A0A0L8RHQ8_SACEU | -
PI 3,5-P2 phosphatase (1-18:1, 2-18:1), cytoplasm | H2O + 1-phosphatidyl-1D-myo-inositol 3,5-bisphosphate (1-18:1, 2-18:1) → phosphate + 1-phosphatidyl-1D-myo-inositol 3-phosphate (1-18:1, 2-18:1) | cytoplasm | 3.1.3.-, 3.1.3.36 | A0A0L8RC91_SACEU or A0A0L8RB12_SACEU or A0A0L8RHQ8_SACEU | -
PI 3-P phosphatase (1-18:1, 2-18:1), cytoplasm | H2O + 1-phosphatidyl-1D-myo-inositol 3-phosphate (1-18:1, 2-18:1) → phosphate + 1-phosphatidyl-1D-myo-inositol (1-18:1, 2-18:1) | cytoplasm | 3.1.3.-, 3.1.3.36, 3.1.3.64 | A0A0L8RC91_SACEU or A0A0L8RHP9_SACEU or A0A0L8RB12_SACEU or A0A0L8RHQ8_SACEU | -
PI 4,5-P2 phosphatase (1-16:0, 2-16:1), cytoplasm | H2O + 1-phosphatidyl-1D-myo-inositol 4,5-bisphosphate (1-16:0, 2-16:1) → phosphate + 1-phosphatidyl-1D-myo-inositol 4-phosphate (1-16:0, 2-16:1) | cytoplasm | 3.1.3.-, 3.1.3.36 | A0A0L8RC91_SACEU or A0A0L8RB12_SACEU or A0A0L8RHQ8_SACEU | -
PI 4-P phosphatase (1-16:0, 2-16:1), cytoplasm | H2O + 1-phosphatidyl-1D-myo-inositol 4-phosphate (1-16:0, 2-16:1) → phosphate + 1-phosphatidyl-1D-myo-inositol (1-16:0, 2-16:1) | cytoplasm | 3.1.3.-, 3.1.3.36 | A0A0L8RC91_SACEU or A0A0L8RB12_SACEU or A0A0L8RHQ8_SACEU | -
PI 4,5-P2 phosphatase (1-16:1, 2-16:1), cytoplasm | H2O + 1-phosphatidyl-1D-myo-inositol 4,5-bisphosphate (1-16:1, 2-16:1) → phosphate + 1-phosphatidyl-1D-myo-inositol 4-phosphate (1-16:1, 2-16:1) | cytoplasm | 3.1.3.-, 3.1.3.36 | A0A0L8RC91_SACEU or A0A0L8RB12_SACEU or A0A0L8RHQ8_SACEU | -
PI 4-P phosphatase (1-16:1, 2-16:1), cytoplasm | H2O + 1-phosphatidyl-1D-myo-inositol 4-phosphate (1-16:1, 2-16:1) → phosphate + 1-phosphatidyl-1D-myo-inositol (1-16:1, 2-16:1) | cytoplasm | 3.1.3.-, 3.1.3.36 | A0A0L8RC91_SACEU or A0A0L8RB12_SACEU or A0A0L8RHQ8_SACEU | -
PI 4,5-P2 phosphatase (1-18:0, 2-16:1), cytoplasm | H2O + 1-phosphatidyl-1D-myo-inositol 4,5-bisphosphate (1-18:0, 2-16:1) → phosphate + 1-phosphatidyl-1D-myo-inositol 4-phosphate (1-18:0, 2-16:1) | cytoplasm | 3.1.3.-, 3.1.3.36 | A0A0L8RC91_SACEU or A0A0L8RB12_SACEU or A0A0L8RHQ8_SACEU | -
PI 4-P phosphatase (1-18:0, 2-16:1), cytoplasm | H2O + 1-phosphatidyl-1D-myo-inositol 4-phosphate (1-18:0, 2-16:1) → phosphate + 1-phosphatidyl-1D-myo-inositol (1-18:0, 2-16:1) | cytoplasm | 3.1.3.-, 3.1.3.36 | A0A0L8RC91_SACEU or A0A0L8RB12_SACEU or A0A0L8RHQ8_SACEU | -
PI 4,5-P2 phosphatase (1-18:1, 2-16:1), cytoplasm | H2O + 1-phosphatidyl-1D-myo-inositol 4,5-bisphosphate (1-18:1, 2-16:1) → phosphate + 1-phosphatidyl-1D-myo-inositol 4-phosphate (1-18:1, 2-16:1) | cytoplasm | 3.1.3.-, 3.1.3.36 | A0A0L8RC91_SACEU or A0A0L8RB12_SACEU or A0A0L8RHQ8_SACEU | -
PI 4-P phosphatase (1-18:1, 2-16:1), cytoplasm | H2O + 1-phosphatidyl-1D-myo-inositol 4-phosphate (1-18:1, 2-16:1) → phosphate + 1-phosphatidyl-1D-myo-inositol (1-18:1, 2-16:1) | cytoplasm | 3.1.3.-, 3.1.3.36 | A0A0L8RC91_SACEU or A0A0L8RB12_SACEU or A0A0L8RHQ8_SACEU | -
PI 4,5-P2 phosphatase (1-16:0, 2-18:1), cytoplasm | H2O + 1-phosphatidyl-1D-myo-inositol 4,5-bisphosphate (1-16:0, 2-18:1) → phosphate + 1-phosphatidyl-1D-myo-inositol 4-phosphate (1-16:0, 2-18:1) | cytoplasm | 3.1.3.-, 3.1.3.36 | A0A0L8RC91_SACEU or A0A0L8RB12_SACEU or A0A0L8RHQ8_SACEU | -
PI 4-P phosphatase (1-16:0, 2-18:1), cytoplasm | H2O + 1-phosphatidyl-1D-myo-inositol 4-phosphate (1-16:0, 2-18:1) → phosphate + 1-phosphatidyl-1D-myo-inositol (1-16:0, 2-18:1) | cytoplasm | 3.1.3.-, 3.1.3.36 | A0A0L8RC91_SACEU or A0A0L8RB12_SACEU or A0A0L8RHQ8_SACEU | -
PI 4,5-P2 phosphatase (1-16:1, 2-18:1), cytoplasm | H2O + 1-phosphatidyl-1D-myo-inositol 4,5-bisphosphate (1-16:1, 2-18:1) → phosphate + 1-phosphatidyl-1D-myo-inositol 4-phosphate (1-16:1, 2-18:1) | cytoplasm | 3.1.3.-, 3.1.3.36 | A0A0L8RC91_SACEU or A0A0L8RB12_SACEU or A0A0L8RHQ8_SACEU | -
PI 4-P phosphatase (1-16:1, 2-18:1), cytoplasm | H2O + 1-phosphatidyl-1D-myo-inositol 4-phosphate (1-16:1, 2-18:1) → phosphate + 1-phosphatidyl-1D-myo-inositol (1-16:1, 2-18:1) | cytoplasm | 3.1.3.-, 3.1.3.36 | A0A0L8RC91_SACEU or A0A0L8RB12_SACEU or A0A0L8RHQ8_SACEU | -
PI 4,5-P2 phosphatase (1-18:0, 2-18:1), cytoplasm | H2O + 1-phosphatidyl-1D-myo-inositol 4,5-bisphosphate (1-18:0, 2-18:1) → phosphate + 1-phosphatidyl-1D-myo-inositol 4-phosphate (1-18:0, 2-18:1) | cytoplasm | 3.1.3.-, 3.1.3.36 | A0A0L8RC91_SACEU or A0A0L8RB12_SACEU or A0A0L8RHQ8_SACEU | -
PI 4-P phosphatase (1-18:0, 2-18:1), cytoplasm | H2O + 1-phosphatidyl-1D-myo-inositol 4-phosphate (1-18:0, 2-18:1) → phosphate + 1-phosphatidyl-1D-myo-inositol (1-18:0, 2-18:1) | cytoplasm | 3.1.3.-, 3.1.3.36 | A0A0L8RC91_SACEU or A0A0L8RB12_SACEU or A0A0L8RHQ8_SACEU | -
PI 4,5-P2 phosphatase (1-18:1, 2-18:1), cytoplasm | H2O + 1-phosphatidyl-1D-myo-inositol 4,5-bisphosphate (1-18:1, 2-18:1) → phosphate + 1-phosphatidyl-1D-myo-inositol 4-phosphate (1-18:1, 2-18:1) | cytoplasm | 3.1.3.-, 3.1.3.36 | A0A0L8RC91_SACEU or A0A0L8RB12_SACEU or A0A0L8RHQ8_SACEU | -
PI 4-P phosphatase (1-18:1, 2-18:1), cytoplasm | H2O + 1-phosphatidyl-1D-myo-inositol 4-phosphate (1-18:1, 2-18:1) → phosphate + 1-phosphatidyl-1D-myo-inositol (1-18:1, 2-18:1) | cytoplasm | 3.1.3.-, 3.1.3.36 | A0A0L8RC91_SACEU or A0A0L8RB12_SACEU or A0A0L8RHQ8_SACEU | -

Subsystem: Phosphatidylinositol signaling system